Terpenoid backbone biosynthesis - Marinobacterium sp. LSUCC0821
KEGG pathway marl00900
Organism: Marinobacterium sp. LSUCC0821 (Prokaryotes > Bacteria > other Gammaproteobacteria > Marinobacterium)
Projected from a reference pathway through KEGG orthologs, so not all of it need apply to this organism.
Class: Metabolism > Metabolism of terpenoids and polyketides

Terpenoids, also known as isoprenoids, are a large class of natural products consisting of isoprene (C5) units. There are two biosynthetic pathways, the mevalonate pathway and the non-mevalonate pathway or the MEP/DOXP pathway, for the terpenoid building blocks: isopentenyl diphosphate (IPP) and dimethylallyl diphosphate (DMAPP). The action of prenyltransferases then generates higher-order building blocks: geranyl diphosphate (GPP), farsenyl diphosphate (FPP), and geranylgeranyl diphosphate (GGPP), which are the precursors of monoterpenoids (C10), sesquiterpenoids (C15), and diterpenoids (C20), respectively. Condensation of these building blocks gives rise to the precursors of sterols (C30) and carotenoids (C40). The MEP/DOXP pathway is absent in higher animals and fungi, but in green plants the MEP/DOXP and mevalonate pathways co-exist in separate cellular compartments. The MEP/DOXP pathway, operating in the plastids, is responsible for the formation of essential oil monoterpenes and linalyl acetate, some sesquiterpenes, diterpenes, and carotenoids and phytol. The mevalonate pathway, operating in the cytosol, gives rise to triterpenes, sterols, and most sesquiterpenes.

[C10-C20 isoprenoid biosynthesis, bacteria (module M00364, complete in this genome)]
1. Dimethylallyl diphosphate + Isopentenyl diphosphate => Geranyl diphosphate. Dimethylallyl diphosphate + Isopentenyl diphosphate <=> Diphosphate + Geranyl diphosphate (R01658, EC 2.5.1.1). Catalysed by geranylgeranyl diphosphate synthase, type II: HH196_10095.
2. Geranyl diphosphate + Isopentenyl diphosphate => trans,trans-Farnesyl diphosphate. Geranyl diphosphate + Isopentenyl diphosphate <=> Diphosphate + trans,trans-Farnesyl diphosphate (R02003, EC 2.5.1.10). Catalysed by geranylgeranyl diphosphate synthase, type II: HH196_10095.
3. trans,trans-Farnesyl diphosphate + Isopentenyl diphosphate => Geranylgeranyl diphosphate. trans,trans-Farnesyl diphosphate + Isopentenyl diphosphate <=> Diphosphate + Geranylgeranyl diphosphate (R02061, EC 2.5.1.29). Catalysed by geranylgeranyl diphosphate synthase, type II: HH196_10095.

[C5 isoprenoid biosynthesis, mevalonate pathway (module M00095, partly present)]
1. Acetyl-CoA <=> Acetoacetyl-CoA. 2 Acetyl-CoA <=> CoA + Acetoacetyl-CoA (R00238, EC 2.3.1.9). Catalysed by acetyl-CoA C-acetyltransferase: HH196_03060.
2. Acetoacetyl-CoA + Acetyl-CoA => (S)-3-Hydroxy-3-methylglutaryl-CoA. (S)-3-Hydroxy-3-methylglutaryl-CoA + CoA <=> Acetyl-CoA + H2O + Acetoacetyl-CoA (R01978, EC 2.3.3.10). Catalysed by hydroxymethylglutaryl-CoA synthase: HH196_01485.
3. (S)-3-Hydroxy-3-methylglutaryl-CoA => (R)-Mevalonate. (R)-Mevalonate + CoA + 2 NADP+ <=> (S)-3-Hydroxy-3-methylglutaryl-CoA + 2 NADPH + 2 H+ (R02082, EC 1.1.1.34). Catalysed by hydroxymethylglutaryl-CoA reductase (NADPH): HH196_01475.
4. (R)-Mevalonate => (R)-5-Phosphomevalonate. Reaction R02245. No gene is listed for this step.
5. (R)-5-Phosphomevalonate => (R)-5-Diphosphomevalonate. Reaction R03245. No gene is listed for this step.
6. (R)-5-Diphosphomevalonate => Isopentenyl diphosphate. ATP + (R)-5-Diphosphomevalonate <=> ADP + Orthophosphate + Isopentenyl diphosphate + CO2 (R01121, EC 4.1.1.33). Catalysed by diphosphomevalonate decarboxylase: mvaD (HH196_01500).
7. Isopentenyl diphosphate <=> Dimethylallyl diphosphate (R01123, EC 5.3.3.2). Catalysed by isopentenyl-diphosphate Delta-isomerase: HH196_01480.

[Further reactions]
* trans-Anhydromevalonate 5-phosphate => Isopentenyl phosphate. trans-Anhydromevalonate 5-phosphate <=> Isopentenyl phosphate + CO2 (R12895, EC 4.1.1.126). Catalysed by flavin prenyltransferase: HH196_01025.
* D-Glyceraldehyde 3-phosphate + Pyruvate <=> 1-Deoxy-D-xylulose 5-phosphate. Pyruvate + D-Glyceraldehyde 3-phosphate <=> 1-Deoxy-D-xylulose 5-phosphate + CO2 (R05636, EC 2.2.1.7). Catalysed by 1-deoxy-D-xylulose-5-phosphate synthase: HH196_10090.
* trans,trans-Farnesyl diphosphate => di-trans,poly-cis-Undecaprenyl diphosphate. trans,trans-Farnesyl diphosphate + 8 Isopentenyl diphosphate <=> di-trans,poly-cis-Undecaprenyl diphosphate + 8 Diphosphate (R06447, EC 2.5.1.31). Catalysed by undecaprenyl diphosphate synthase: uppS (HH196_11185).
* trans,trans-Farnesyl diphosphate => all-trans-Octaprenyl diphosphate. trans,trans-Farnesyl diphosphate + 5 Isopentenyl diphosphate <=> all-trans-Octaprenyl diphosphate + 5 Diphosphate (R09248, EC 2.5.1.90). Catalysed by octaprenyl-diphosphate synthase: HH196_07170.

[Compounds on the reference map, across all species]
Pyruvate; Acetyl-CoA; D-Glyceraldehyde 3-phosphate; Isopentenyl diphosphate; Dimethylallyl diphosphate; Acetoacetyl-CoA; Geranyl diphosphate; Geranylgeranyl diphosphate; (S)-3-Hydroxy-3-methylglutaryl-CoA; (R)-Mevalonate; trans,trans-Farnesyl diphosphate; (R)-5-Phosphomevalonate; (2E,6E)-Farnesol; (R)-5-Diphosphomevalonate; all-trans-Hexaprenyl diphosphate; cis-1,4-Polyisoprene; 2-trans,6-trans-Farnesal; all-trans-Nonaprenyl diphosphate; all-trans-Octaprenyl diphosphate; all-trans-Heptaprenyl diphosphate; Protein C-terminal S-farnesyl-L-cysteine; di-trans,poly-cis-Undecaprenyl diphosphate; Protein C-terminal S-farnesyl-L-cysteine methyl ester; Phytyl diphosphate; ditrans,polycis-Polyprenyl diphosphate; Polyprenol; 2-C-Methyl-D-erythritol 4-phosphate; 4-(Cytidine 5'-diphospho)-2-C-methyl-D-erythritol; 2-Phospho-4-(cytidine 5'-diphospho)-2-C-methyl-D-erythritol; 1-Deoxy-D-xylulose 5-phosphate; 2-C-Methyl-D-erythritol 2,4-cyclodiphosphate; 1-Hydroxy-2-methyl-2-butenyl 4-diphosphate; Isoprene; 2-cis,6-trans-Farnesyl diphosphate; all-trans-Decaprenyl diphosphate; trans,octacis-Decaprenyl diphosphate; Farnesylcysteine; 2-cis,6-cis-Farnesyl diphosphate; tritrans,heptacis-Undecaprenyl diphosphate; trans,polycis-Polyprenyl diphosphate; S-Farnesyl protein; trans,trans-Farnesyl phosphate; Isopentenyl phosphate; (R)-Mevalonate 3-phosphate; (R)-Mevalonate 3,5-bisphosphate; trans-Anhydromevalonate 5-phosphate

[Modules complete in this genome]
* C10-C20 isoprenoid biosynthesis, bacteria (M00364)

[Related pathways]
* Glycolysis / Gluconeogenesis; Ubiquinone and other terpenoid-quinone biosynthesis; Cysteine and methionine metabolism
